Lipid metabolism > galactolipid and sulfolipid biosynthesis > phosphatidate phosphatase
Brachypodium distachyon, MapMan bin assignment (PLAZA 5.0)

Identifier: 5.3.1
Parent bin: Lipid metabolism > galactolipid and sulfolipid biosynthesis

Genes assigned to this bin (2):
- LOC100826369 (uncharacterized LOC100826369)
- LOC100835099 (phosphatidate phosphatase PAH1)
